Cholesterol biosynthesis III (via desmosterol)

Organism: Selaginella moellendorffii
Source: Plant Reactome R-SMO-1119439; GO: obsolete cholesterol biosynthetic process via desmosterol (GO:0033489)

Inferred computationally, by protein orthology, from the curated rice pathway; names of forms and residue numbers follow that pathway's proteins.

Parent pathway: Fatty acid and lipid metabolism

Steps, following the curated links (steps without a link are placed after those that make their inputs):

Step 1. 4,4-dimethyl-5alpha-cholesta-8,24-dien-3-beta-ol+NAD(P)H+O2->4alpha-hydroxymethyl-4beta-methyl-5alpha-cholesta-8,24-dien-3beta-ol+NAD(P)++H2O
4,4-dimethyl-5alpha-cholesta-8,24-dien-3-beta-ol + NAD(P)H + O2 -> 4alpha-hydroxymethyl-4beta-methyl-5alpha-cholesta-8,24-dien-3beta-ol + NAD(P)+ + H2O
Takes place in: cytosol
Where:
  NAD(P)H = any of NADH, NADPH
  NAD(P)+ = any of NAD+, NADP+
Next: step 2

Step 2. 4alpha-hydroxymethyl-4beta-methyl-5alpha-cholesta-8,24-dien-3beta-ol+NAD(P)H+O2->4alpha-formyl-4beta-methyl-5alpha-cholesta-8,24-dien-3beta-ol+NAD(P)++H2O
4alpha-hydroxymethyl-4beta-methyl-5alpha-cholesta-8,24-dien-3beta-ol + O2 + NAD(P)H -> 4alpha-formyl-4beta-methyl-5alpha-cholesta-8,24-dien-3beta-ol + NAD(P)+ + 2 H2O
Takes place in: cytosol
Next: step 3

Step 3. 4alpha-formyl-4beta-methyl-5alpha-cholesta-8,24-dien-3beta-ol+NAD(P)H+O2->4alpha-carboxy-4beta-methyl-5alpha-cholesta-8,24-dien-3beta-ol+NAD(P)++H2O
4alpha-formyl-4beta-methyl-5alpha-cholesta-8,24-dien-3beta-ol + NAD(P)H + O2 -> 4alpha-carboxy-4beta-methyl-5alpha-cholesta-8,24-dien-3beta-ol + NAD(P)+ + H2O
Takes place in: cytosol
Catalyst: Homologues of fatty acid hydroxylase (LOC_OS11G48020.1), C-4 methylsterol oxidase activity (EC 1.14.18.9)
Where:
  Homologues of fatty acid hydroxylase (LOC_OS11G48020.1) = any of LOC9641687, LOC9649373

Step 4. 4-alpha-methyl zymosterol+NAD(P)H+O2->4alpha-hydroxymethyl-5alpha-cholesta-8,24-dien-3beta-ol+NAD(P)++H2O
4-alpha-methyl zymosterol + NAD(P)H + O2 -> 4alpha-hydroxymethyl-5alpha-cholesta-8,24-dien-3beta-ol + NAD(P)+ + H2O
Takes place in: cytosol
Next: step 5

Step 5. 4alpha-hydroxymethyl-5alpha-cholesta-8,24-dien-3beta-ol+NAD(P)H+O2->4alpha-formyl-5alpha-cholesta-8,24-dien-3beta-ol+NAD(P)++H2O
4alpha-hydroxymethyl-5alpha-cholesta-8,24-dien-3beta-ol + NAD(P)H + O2 -> 4alpha-formyl-5alpha-cholesta-8,24-dien-3beta-ol + NAD(P)+ + 2 H2O
Takes place in: cytosol
Next: step 6

Step 6. 4alpha-formyl-5alpha-cholesta-8,24-dien-3beta-ol+NAD(P)H+O2->4alpha-carboxy-5alpha-cholesta-8,24-dien-3beta-ol+NAD(P)++H2O
4alpha-formyl-5alpha-cholesta-8,24-dien-3beta-ol + NAD(P)H + O2 -> 4alpha-carboxy-5alpha-cholesta-8,24-dien-3beta-ol + NAD(P)+ + H2O
Takes place in: cytosol

Step 7. Farnesyl-diphosphate farnesyltransferase
FAPP -> PPi + PSQPP
Takes place in: cytosol
Catalyst: LOC9640595, obsolete farnesyl-diphosphate farnesyltransferase activity (EC 2.5.1.21)
Where:
  FAPP = 2-trans,6-trans-farnesyl diphosphate(3-)
  PSQPP = presqualene diphosphate
Next: step 8

Step 8. presqualene diphosphate+NAD(P)H->squalene+NAD(P)++diphosphate
PSQPP + NAD(P)H -> SQNE + NAD(P)+ + PPi
Takes place in: cytosol
Catalyst: LOC9640595, obsolete farnesyl-diphosphate farnesyltransferase activity (EC 2.5.1.21)
Where:
  SQNE = squalene

Step 9. zymosterol->5alpha-cholesta-7,24-dien-3beta-ol
ZSOL -> 5alpha-cholesta-7,24-dien-3beta-ol
Takes place in: cytosol
Catalyst: Homologues of 3-beta-hydroxysteroid-Delta-isomerase (LOC_OS01G01369.1), cholestenol delta-isomerase activity (EC 5.3.3.5)
Where:
  ZSOL = zymosterol
  Homologues of 3-beta-hydroxysteroid-Delta-isomerase (LOC_OS01G01369.1) = any of LOC9657638, LOC9661471, LOC9646312, LOC9631416

Participating genes (7): LOC9631416, LOC9640595, LOC9641687, LOC9646312, LOC9649373, LOC9657638, LOC9661471